Organism: Arabidopsis thaliana
Source: MapMan bin assignment (PLAZA 5.0)

Non-photorespiratory (6):
PSP, AT2G17630, AT3G19480, EDA9, PGDH, PSAT

Cysteine (8):
ATSERAT3;1, OASA1, OASB, OASC, SERAT1;1, SERAT2;1, SERAT2;2, SERAT3;2

Glycine (4):
- EDA36 (Pyridoxal phosphate (PLP)-dependent transferases superfamily protein)
- SHM4 (serine hydroxymethyltransferase 4)
- SHM6 (serine hydroxymethyltransferase 6)
- SHM7 (serine hydroxymethyltransferase 7)

MapMan bin: Amino acid metabolism > biosynthesis > serine family
Identifier: 4.1.4
Parent bin: Amino acid metabolism > biosynthesis
Child terms with annotated genes: Amino acid metabolism > biosynthesis > serine family > non-photorespiratory serine (6); Amino acid metabolism > biosynthesis > serine family > cysteine (8); Amino acid metabolism > biosynthesis > serine family > glycine (4)
